Organism: Solanum lycopersicum
Source: MapMan bin assignment (MapMan store resource 539)

Lysine acetyltransferase (1):
Solyc10g074910

MapMan bin: Photosynthesis > photophosphorylation > photosystem II > photosynthetic acclimation > regulatory acetylation
Identifier: 1.1.1.5.2
Parent bin: Photosynthesis > photophosphorylation > photosystem II > photosynthetic acclimation
Child terms with annotated genes: Photosynthesis > photophosphorylation > photosystem II > photosynthetic acclimation > regulatory acetylation > lysine acetyltransferase (NSI) (1)
